A KEGG organism pathway
Organism: Mycobacterium lepraemurium (Prokaryotes > Bacteria > Actinomycetota > Mycobacterium)
The steps and any description are KEGG's general ones. This genome's genes are matched to them by orthology.

## Reaction sequence 1
1. D-Glyceraldehyde 3-phosphate + Pyruvate <=> 1-Deoxy-D-xylulose 5-phosphate. Pyruvate + D-Glyceraldehyde 3-phosphate <=> 1-Deoxy-D-xylulose 5-phosphate + CO2 (R05636, EC 2.2.1.7). Catalysed by 1-deoxy-D-xylulose-5-phosphate synthase: MLM_1540.
2. 1-Deoxy-D-xylulose 5-phosphate => 2-C-Methyl-D-erythritol 4-phosphate. 2-C-Methyl-D-erythritol 4-phosphate + NADP+ <=> 1-Deoxy-D-xylulose 5-phosphate + NADPH + H+ (R05688, EC 1.1.1.267). Catalysed by 1-deoxy-D-xylulose-5-phosphate reductoisomerase: MLM_2955.
3. 2-C-Methyl-D-erythritol 4-phosphate => 4-(Cytidine 5'-diphospho)-2-C-methyl-D-erythritol. 2-C-Methyl-D-erythritol 4-phosphate + CTP <=> 4-(Cytidine 5'-diphospho)-2-C-methyl-D-erythritol + Diphosphate (R05633, EC 2.7.7.60). Catalysed by 2-C-methyl-D-erythritol 4-phosphate cytidylyltransferase: MLM_0715.
4. 4-(Cytidine 5'-diphospho)-2-C-methyl-D-erythritol => 2-Phospho-4-(cytidine 5'-diphospho)-2-C-methyl-D-erythritol. 4-(Cytidine 5'-diphospho)-2-C-methyl-D-erythritol + ATP <=> 2-Phospho-4-(cytidine 5'-diphospho)-2-C-methyl-D-erythritol + ADP (R05634, EC 2.7.1.148). Catalysed by 4-diphosphocytidyl-2-C-methyl-D-erythritol kinase: MLM_1097.
5. 2-Phospho-4-(cytidine 5'-diphospho)-2-C-methyl-D-erythritol => 2-C-Methyl-D-erythritol 2,4-cyclodiphosphate. 2-Phospho-4-(cytidine 5'-diphospho)-2-C-methyl-D-erythritol <=> 2-C-Methyl-D-erythritol 2,4-cyclodiphosphate + CMP (R05637, EC 4.6.1.12). Catalysed by 2-C-methyl-D-erythritol 2,4-cyclodiphosphate synthase: MLM_0716.
6. 2-C-Methyl-D-erythritol 2,4-cyclodiphosphate => 1-Hydroxy-2-methyl-2-butenyl 4-diphosphate. 2-C-Methyl-D-erythritol 2,4-cyclodiphosphate + 2 Reduced ferredoxin <=> 1-Hydroxy-2-methyl-2-butenyl 4-diphosphate + H2O + 2 Oxidized ferredoxin (R08689, EC 1.17.7.1). Catalysed by (E)-4-hydroxy-3-methylbut-2-enyl-diphosphate synthase: MLM_2953. Alternatively: 1-Hydroxy-2-methyl-2-butenyl 4-diphosphate + H2O + Oxidized flavodoxin <=> 2-C-Methyl-D-erythritol 2,4-cyclodiphosphate + Reduced flavodoxin (R10859, EC 1.17.7.3). Catalysed by (E)-4-hydroxy-3-methylbut-2-enyl-diphosphate synthase: MLM_2953.
7. 1-Hydroxy-2-methyl-2-butenyl 4-diphosphate => Isopentenyl diphosphate. 1-Hydroxy-2-methyl-2-butenyl 4-diphosphate + 2 Reduced ferredoxin + 2 H+ <=> Isopentenyl diphosphate + 2 Oxidized ferredoxin + H2O (R05884, EC 1.17.7.4). Catalysed by 4-hydroxy-3-methylbut-2-en-1-yl diphosphate reductase: MLM_1177.
8. Isopentenyl diphosphate <=> Dimethylallyl diphosphate (R01123, EC 5.3.3.2). Catalysed by isopentenyl-diphosphate Delta-isomerase: MLM_3115.

## Reaction sequence 2
1. Dimethylallyl diphosphate + Isopentenyl diphosphate => Geranyl diphosphate. Dimethylallyl diphosphate + Isopentenyl diphosphate <=> Diphosphate + Geranyl diphosphate (R01658, EC 2.5.1.1). Catalysed by geranylgeranyl diphosphate synthase, type I: MLM_2010, MLM_3107; geranylgeranyl diphosphate synthase, type II: MLM_3964.
2. Geranyl diphosphate + Isopentenyl diphosphate => trans,trans-Farnesyl diphosphate. Geranyl diphosphate + Isopentenyl diphosphate <=> Diphosphate + trans,trans-Farnesyl diphosphate (R02003, EC 2.5.1.10). Catalysed by geranylgeranyl diphosphate synthase, type I: MLM_2010, MLM_3107; geranylgeranyl diphosphate synthase, type II: MLM_3964.
3. trans,trans-Farnesyl diphosphate + Isopentenyl diphosphate => Geranylgeranyl diphosphate. trans,trans-Farnesyl diphosphate + Isopentenyl diphosphate <=> Diphosphate + Geranylgeranyl diphosphate (R02061, EC 2.5.1.29). Catalysed by geranylgeranyl diphosphate synthase, type I: MLM_2010, MLM_3107; geranylgeranyl diphosphate synthase, type II: MLM_3964.

## Further reactions
- Acetyl-CoA <=> Acetoacetyl-CoA. 2 Acetyl-CoA <=> CoA + Acetoacetyl-CoA (R00238, EC 2.3.1.16, 2.3.1.9). Catalysed by acetyl-CoA C-acetyltransferase: MLM_0465, MLM_0779, MLM_0938, MLM_1145, MLM_1867, MLM_2288.
- Geranyl diphosphate + Isopentenyl diphosphate => 2-cis,6-trans-Farnesyl diphosphate. Geranyl diphosphate + Isopentenyl diphosphate <=> 2-cis,6-trans-Farnesyl diphosphate + Diphosphate (R08528, EC 2.5.1.68). Catalysed by short-chain Z-isoprenyl diphosphate synthase: MLM_1159.
- 2-cis,6-trans-Farnesyl diphosphate => trans,octacis-Decaprenyl diphosphate. 2-cis,6-trans-Farnesyl diphosphate + 7 Isopentenyl diphosphate <=> trans,octacis-Decaprenyl diphosphate + 7 Diphosphate (R09244, EC 2.5.1.86). Catalysed by trans,polycis-decaprenyl diphosphate synthase: MLM_2658.
- 1-Hydroxy-2-methyl-2-butenyl 4-diphosphate => Dimethylallyl diphosphate. Dimethylallyl diphosphate + 2 Oxidized ferredoxin + H2O <=> 1-Hydroxy-2-methyl-2-butenyl 4-diphosphate + 2 Reduced ferredoxin + 2 H+ (R08210, EC 1.17.7.4). Catalysed by 4-hydroxy-3-methylbut-2-en-1-yl diphosphate reductase: MLM_1177.

The pathway described above: Terpenoid backbone biosynthesis - Mycobacterium lepraemurium
KEGG pathway mlp00900
Class: Metabolism > Metabolism of terpenoids and polyketides

Terpenoids, also known as isoprenoids, are a large class of natural products consisting of isoprene (C5) units. There are two biosynthetic pathways, the mevalonate pathway and the non-mevalonate pathway or the MEP/DOXP pathway, for the terpenoid building blocks: isopentenyl diphosphate (IPP) and dimethylallyl diphosphate (DMAPP). The action of prenyltransferases then generates higher-order building blocks: geranyl diphosphate (GPP), farsenyl diphosphate (FPP), and geranylgeranyl diphosphate (GGPP), which are the precursors of monoterpenoids (C10), sesquiterpenoids (C15), and diterpenoids (C20), respectively. Condensation of these building blocks gives rise to the precursors of sterols (C30) and carotenoids (C40). The MEP/DOXP pathway is absent in higher animals and fungi, but in green plants the MEP/DOXP and mevalonate pathways co-exist in separate cellular compartments. The MEP/DOXP pathway, operating in the plastids, is responsible for the formation of essential oil monoterpenes and linalyl acetate, some sesquiterpenes, diterpenes, and carotenoids and phytol. The mevalonate pathway, operating in the cytosol, gives rise to triterpenes, sterols, and most sesquiterpenes.

## Modules complete in this genome
- C10-C20 isoprenoid biosynthesis, bacteria (M00364)
- C10-C20 isoprenoid biosynthesis, archaea (M00365)
- C5 isoprenoid biosynthesis, non-mevalonate pathway (M00096)
